# O-Antigen nucleotide sugar biosynthesis - Columba livia (rock pigeon)
KEGG pathway clv00541
Organism: Columba livia (rock pigeon) (Eukaryotes > Animals > Birds > other Neoaves)
Derived from the reference map by orthology, which does not show that the pathway is active here.
Class: Metabolism > Glycan biosynthesis and metabolism

## CMP-Neu5Ac/Neu5Gc biosynthesis, animals, UDP-GlcNAc => CMP-Neu5Ac => CMP-Neu5Gc (module M00955, complete in this genome)
1) UDP-N-acetyl-alpha-D-glucosamine => N-Acetyl-D-mannosamine. UDP-N-acetyl-alpha-D-glucosamine + H2O <=> N-Acetyl-D-mannosamine + UDP (R00414, EC 3.2.1.183). Catalysed by bifunctional UDP-N-acetylglucosamine 2-epimerase / N-acetylmannosamine kinase: GNE (102088553).
2) N-Acetyl-D-mannosamine => N-Acetyl-D-mannosamine 6-phosphate. ATP + N-Acetyl-D-mannosamine <=> ADP + N-Acetyl-D-mannosamine 6-phosphate (R02705, EC 2.7.1.60). Catalysed by bifunctional UDP-N-acetylglucosamine 2-epimerase / N-acetylmannosamine kinase: GNE.
3) N-Acetyl-D-mannosamine 6-phosphate <=> N-Acetylneuraminate 9-phosphate. N-Acetylneuraminate 9-phosphate + Orthophosphate <=> N-Acetyl-D-mannosamine 6-phosphate + Phosphoenolpyruvate + H2O (R04435, EC 2.5.1.56, 2.5.1.57). Catalysed by sialic acid synthase: NANS (102088004).
4) N-Acetylneuraminate 9-phosphate => N-Acetylneuraminate. N-Acetylneuraminate 9-phosphate + H2O <=> N-Acetylneuraminate + Orthophosphate (R01805, EC 3.1.3.29). Catalysed by N-acylneuraminate-9-phosphatase: NANP (102085571).
5) N-Acetylneuraminate <=> CMP-N-acetylneuraminate. CTP + N-Acetylneuraminate <=> Diphosphate + CMP-N-acetylneuraminate (R01117, EC 2.7.7.43). Catalysed by N-acylneuraminate/3-deoxy-D-glycero-D-galacto-nononate cytidylyltransferase: CMAS (102093680).
6) CMP-N-acetylneuraminate => CMP-N-glycoloylneuraminate. Reaction R01115. No gene is listed for this step.

## GDP-L-Fuc biosynthesis, GDP-Man => GDP-L-Fuc (module M01016, complete in this genome)
1) GDP-mannose => GDP-4-dehydro-6-deoxy-D-mannose. GDP-mannose <=> GDP-4-dehydro-6-deoxy-D-mannose + H2O (R00888, EC 4.2.1.47). Catalysed by GDPmannose 4,6-dehydratase: GMDS (102095339).
2) GDP-4-dehydro-6-deoxy-D-mannose => GDP-L-fucose. GDP-L-fucose + NADP+ <=> GDP-4-dehydro-6-deoxy-D-mannose + NADPH + H+ (R05692, EC 1.1.1.271). Catalysed by GDP-L-fucose synthase: 102087495.

## Further reactions
UDP-glucose => UDP-glucuronate. UDP-glucose + H2O + 2 NAD+ <=> UDP-glucuronate + 2 NADH + 2 H+ (R00286, EC 1.1.1.22). Catalysed by UDPglucose 6-dehydrogenase: UGDH (102095383).
dTDP-glucose => dTDP-4-oxo-6-deoxy-D-glucose. dTDP-glucose <=> dTDP-4-oxo-6-deoxy-D-glucose + H2O (R06513, EC 4.2.1.46). Catalysed by dTDP-glucose 4,6-dehydratase: TGDS (102092358).
D-Mannose 6-phosphate => 3-Deoxy-D-glycero-D-galacto-non-2-ulopyranosonate 9-phosphate. Phosphoenolpyruvate + D-Mannose 6-phosphate + H2O <=> 3-Deoxy-D-glycero-D-galacto-non-2-ulopyranosonate 9-phosphate + Orthophosphate (R11439, EC 2.5.1.132). Catalysed by sialic acid synthase: NANS.
3-Deoxy-D-glycero-D-galacto-non-2-ulopyranosonate => CMP-3-deoxy-D-glycero-D-galacto-non-2-ulopyranosonate. CTP + 3-Deoxy-D-glycero-D-galacto-non-2-ulopyranosonate <=> Diphosphate + CMP-3-deoxy-D-glycero-D-galacto-non-2-ulopyranosonate (R11441, EC 2.7.7.92). Catalysed by N-acylneuraminate/3-deoxy-D-glycero-D-galacto-nononate cytidylyltransferase: CMAS.
D-Mannose 1-phosphate <=> GDP-mannose. GTP + D-Mannose 1-phosphate <=> Diphosphate + GDP-mannose (R00885, EC 2.7.7.13). Catalysed by mannose-1-phosphate guanylyltransferase: GMPPB (102087589), GMPPA (102087919).
N-Glycoloyl-neuraminate <=> CMP-N-glycoloylneuraminate. CTP + N-Glycoloyl-neuraminate <=> Diphosphate + CMP-N-glycoloylneuraminate (R04215, EC 2.7.7.43). Catalysed by N-acylneuraminate/3-deoxy-D-glycero-D-galacto-nononate cytidylyltransferase: CMAS.
Ferricytochrome b5 => Ferrocytochrome b5. NADH + 2 Ferricytochrome b5 <=> NAD+ + 2 Ferrocytochrome b5 + H+ (R00100, EC 1.6.2.2). Catalysed by cytochrome-b5 reductase: 102085307, 102086668, 102088968, CYB5R5 (102089909).
N-Acetylneuraminate => N-Acetyl-D-mannosamine. N-Acetylneuraminate <=> N-Acetyl-D-mannosamine + Pyruvate (R01811, EC 4.1.3.3). Catalysed by N-acetylneuraminate lyase: NPL (102093972).
D-Glucose 1-phosphate <=> UDP-glucose. UTP + D-Glucose 1-phosphate <=> Diphosphate + UDP-glucose (R00289, EC 2.7.7.9). Catalysed by UTP--glucose-1-phosphate uridylyltransferase: UGP2 (102084284).
N-Acetyl-alpha-D-glucosamine 1-phosphate => UDP-N-acetyl-alpha-D-glucosamine. UTP + N-Acetyl-alpha-D-glucosamine 1-phosphate <=> Diphosphate + UDP-N-acetyl-alpha-D-glucosamine (R00416, EC 2.7.7.23). Catalysed by UDP-N-acetylglucosamine/UDP-N-acetylgalactosamine diphosphorylase: UAP1L1 (102083611), UAP1 (102097917).

## Modules complete in this genome
CMP-Neu5Ac/Neu5Gc biosynthesis, animals, UDP-GlcNAc => CMP-Neu5Ac => CMP-Neu5Gc (M00955)
GDP-L-Fuc biosynthesis, GDP-Man => GDP-L-Fuc (M01016)
